L-lysine biosynthesis via DAP pathway in Poseidonocella pacifica

Class: Amino-acid biosynthesis. Proteins placed by automatic annotation (unreviewed entries).

Sub-pathway: (S)-tetrahydrodipicolinate from L-aspartate
Step 1 of 4: aspartate kinase (EC 2.7.2.4). Genes: SAMN05421688_1415 (A0A1I0WI80)
  L-aspartate + ATP = 4-phospho-L-aspartate + ADP [RHEA:23776]
Step 2 of 4: aspartate-semialdehyde dehydrogenase (EC 1.2.1.11). Genes: asd (SAMN05421688_2426, A0A1I0XLD8)
  L-aspartate 4-semialdehyde + phosphate + NADP(+) = 4-phospho-L-aspartate + NADPH + H(+) [RHEA:24284]
Step 3 of 4: 4-hydroxy-tetrahydrodipicolinate synthase (EC 4.3.3.7). Genes: dapA (SAMN05421688_1248, A0A1I0WDY9)
  L-aspartate 4-semialdehyde + pyruvate = (2S,4S)-4-hydroxy-2,3,4,5-tetrahydrodipicolinate + H2O + H(+) [RHEA:34171]
Step 4 of 4: 4-hydroxy-tetrahydrodipicolinate reductase (EC 1.17.1.8). Genes: dapB (SAMN05421688_2390, A0A1I0XLC2)
  (S)-2,3,4,5-tetrahydrodipicolinate + NAD(+) + H2O = (2S,4S)-4-hydroxy-2,3,4,5-tetrahydrodipicolinate + NADH + H(+) [RHEA:35323]
  (S)-2,3,4,5-tetrahydrodipicolinate + NADP(+) + H2O = (2S,4S)-4-hydroxy-2,3,4,5-tetrahydrodipicolinate + NADPH + H(+) [RHEA:35331]

Sub-pathway: LL-2,6-diaminopimelate from (S)-tetrahydrodipicolinate (succinylase route)
Step 1 of 3: 2,3,4,5-tetrahydropyridine-2,6-dicarboxylate N-succinyltransferase (EC 2.3.1.117). Genes: dapD (SAMN05421688_2301, A0A1I0XJT7)
  (S)-2,3,4,5-tetrahydrodipicolinate + succinyl-CoA + H2O = (S)-2-succinylamino-6-oxoheptanedioate + CoA [RHEA:17325]
Step 3 of 3: succinyl-diaminopimelate desuccinylase (EC 3.5.1.18). Genes: dapE (SAMN05421688_1545, A0A1I0WN84)
  N-succinyl-(2S,6S)-2,6-diaminopimelate + H2O = (2S,6S)-2,6-diaminopimelate + succinate [RHEA:22608]

Sub-pathway: DL-2,6-diaminopimelate from LL-2,6-diaminopimelate
Step 1 of 1: diaminopimelate epimerase (EC 5.1.1.7). Genes: dapF (SAMN05421688_2126, A0A1I0XCS9)
  (2S,6S)-2,6-diaminopimelate = meso-2,6-diaminopimelate [RHEA:15393]

Sub-pathway: L-lysine from DL-2,6-diaminopimelate
Step 1 of 1: diaminopimelate decarboxylase (EC 4.1.1.20). Genes: lysA (SAMN05421688_1625, A0A1I0WP83)
  meso-2,6-diaminopimelate + H(+) = L-lysine + CO2 [RHEA:15101]
